Organism: Pirellula staleyi DSM 6068. Proteins placed by automatic annotation (unreviewed entries).

Sub-pathway: L-tryptophan from chorismate
Step 1 of 5: anthranilate synthase (EC 4.1.3.27). Genes: trpE (Psta_3829, D2R0Z9)
  chorismate + L-glutamine = anthranilate + pyruvate + L-glutamate + H(+) [RHEA:21732]
Step 2 of 5: anthranilate phosphoribosyltransferase (EC 2.4.2.18). Genes: trpD (Psta_4313, D2R4Z9)
  N-(5-phospho-beta-D-ribosyl)anthranilate + diphosphate = 5-phospho-alpha-D-ribose 1-diphosphate + anthranilate [RHEA:11768]
Step 3 of 5: phosphoribosylanthranilate isomerase (EC 5.3.1.24). Genes: trpF (Psta_3177, D2QWN8), trpF (Psta_2005, D2R0T1)
  N-(5-phospho-beta-D-ribosyl)anthranilate = 1-(2-carboxyphenylamino)-1-deoxy-D-ribulose 5-phosphate [RHEA:21540]
Step 4 of 5: indole-3-glycerol-phosphate synthase (EC 4.1.1.48). Genes: trpC (Psta_0336, D2R2B7)
  1-(2-carboxyphenylamino)-1-deoxy-D-ribulose 5-phosphate + H(+) = (1S,2R)-1-C-(indol-3-yl)glycerol 3-phosphate + CO2 + H2O [RHEA:23476]
Step 5 of 5: tryptophan synthase (EC 4.2.1.20). Genes: trpA (Psta_3809, D2R0X9), trpB (Psta_3810, D2R0Y0)
  (1S,2R)-1-C-(indol-3-yl)glycerol 3-phosphate + L-serine = D-glyceraldehyde 3-phosphate + L-tryptophan + H2O [RHEA:10532]

Pathway: L-tryptophan biosynthesis (amino-acid biosynthesis) in Pirellula staleyi DSM 6068.
